UMP biosynthesis via de novo pathway in Rubrivivax rivuli

Class: Pyrimidine metabolism. Proteins placed by automatic annotation (unreviewed entries).

Sub-pathway: (S)-dihydroorotate from bicarbonate
Step 1 of 3: carbamoyl-phosphate synthase (glutamine-hydrolyzing) (EC 6.3.5.5); glutaminase (EC 3.5.1.2). Genes: carA (EOE66_10090, A0A437RIM9)
  hydrogencarbonate + L-glutamine + 2 ATP + H2O = carbamoyl phosphate + L-glutamate + 2 ADP + phosphate + 2 H(+) [RHEA:18633]
  L-glutamine + H2O = L-glutamate + NH4(+) [RHEA:15889]
Step 1 of 3: carbamoyl-phosphate synthase (glutamine-hydrolyzing) (EC 6.3.5.5); carbamoyl-phosphate synthase (ammonia) (EC 6.3.4.16). Genes: carB (EOE66_10085, A0A437RHP5)
  hydrogencarbonate + L-glutamine + 2 ATP + H2O = carbamoyl phosphate + L-glutamate + 2 ADP + phosphate + 2 H(+) [RHEA:18633]
  hydrogencarbonate + NH4(+) + 2 ATP = carbamoyl phosphate + 2 ADP + phosphate + 2 H(+) [RHEA:18029]
Step 2 of 3: aspartate carbamoyltransferase (EC 2.1.3.2). Genes: pyrB (EOE66_08280, A0A437RLT3)
  carbamoyl phosphate + L-aspartate = N-carbamoyl-L-aspartate + phosphate + H(+) [RHEA:20013]
Step 3 of 3: dihydroorotase (EC 3.5.2.3). Genes: pyrC (EOE66_05915, A0A437RKH8)
  (S)-dihydroorotate + H2O = N-carbamoyl-L-aspartate + H(+) [RHEA:24296]

Sub-pathway: orotate from (S)-dihydroorotate (quinone route)
Step 1 of 1: dihydroorotate dehydrogenase (quinone) (EC 1.3.5.2). Genes: pyrD (EOE66_14395, A0A437REW4)
  (S)-dihydroorotate + a quinone = orotate + a quinol [RHEA:30187]

Sub-pathway: UMP from orotate
Step 1 of 2: orotate phosphoribosyltransferase (EC 2.4.2.10). Genes: pyrE (EOE66_00750, A0A437RQT6)
  orotidine 5'-phosphate + diphosphate = orotate + 5-phospho-alpha-D-ribose 1-diphosphate [RHEA:10380]
Step 2 of 2: orotidine-5'-phosphate decarboxylase (EC 4.1.1.23). Genes: pyrF (EOE66_01215, A0A437RSX0)
  orotidine 5'-phosphate + H(+) = UMP + CO2 [RHEA:11596]
